3,4-dihydroxybenzoate biosynthesis in Marivivens niveibacter

Class: Aromatic compound metabolism. Proteins placed by automatic annotation (unreviewed entries).

Sub-pathway: 3,4-dihydroxybenzoate from 3-dehydroquinate
Step 2 of 2: 3-dehydroshikimate dehydratase (EC 4.2.1.118). Genes: BVC71_08915 (A0A251WY16)
  3-dehydroshikimate = 3,4-dihydroxybenzoate + H2O [RHEA:24848]
